MapMan bin: Carbohydrate metabolism > sucrose metabolism > triose-phosphate translocation
Species: Glycine max
Database: MapMan bin assignment (PLAZA 5.0)
Identifier: 3.1.1
Parent bin: Carbohydrate metabolism > sucrose metabolism
Child terms with annotated genes: Carbohydrate metabolism > sucrose metabolism > triose-phosphate translocation > triose phosphate:phosphate translocator (2)

Carbohydrate metabolism > sucrose metabolism > triose-phosphate translocation > triose phosphate:phosphate translocator (2):
- LOC100794336 (triose phosphate/phosphate translocator, chloroplastic)
- LOC732611 (triose phosphate/phosphate translocator, chloroplastic)
